# Homologous recombination - Acidovorax temperans
KEGG pathway atem03440
Organism: Acidovorax temperans (Prokaryotes > Bacteria > Betaproteobacteria > Acidovorax)
The steps and any description are KEGG's general ones. This genome's genes are matched to them by orthology.
Class: Genetic Information Processing > Replication and repair

## Genes
- recJ (PQV96_14795): single-stranded-DNA-specific exonuclease RecJ [K07462; EC 3.1.-.-]
- ssb (PQV96_00590): single-stranded DNA-binding protein [K03111]
- PQV96_11655: single-stranded DNA-binding protein [K03111]
- recO (PQV96_15855): DNA repair protein RecO [K03584]
- recR (PQV96_05780): recombination mediator RecR [K06187]
- recA (PQV96_00145): recombinase RecA [K03553]
- polA (PQV96_15290): DNA polymerase I [K02335; EC 2.7.7.7]
- ruvA (PQV96_17970): Holliday junction branch migration protein RuvA [K03550]
- ruvB (PQV96_17960): Holliday junction branch migration DNA helicase RuvB [K03551; EC 5.6.2.4]
- ruvC (PQV96_04060): crossover junction endodeoxyribonuclease RuvC [K01159; EC 3.1.21.10]
- recG (PQV96_01735): ATP-dependent DNA helicase RecG [K03655; EC 5.6.2.4]
- dnaE (PQV96_11035): DNA polymerase III subunit alpha [K02337; EC 2.7.7.7]
- dnaN (PQV96_21110): DNA polymerase III subunit beta [K02338; EC 2.7.7.7]
- dnaX (PQV96_05770): DNA polymerase III subunit gamma/tau [K02343; EC 2.7.7.7]
- holA (PQV96_01380): DNA polymerase III subunit delta [K02340; EC 2.7.7.7]
- PQV96_09525: DNA polymerase III subunit delta' [K02341; EC 2.7.7.7]
- PQV96_03400: 3'-5' exonuclease [K02342; EC 2.7.7.7]
- dnaQ (PQV96_10670): DNA polymerase III subunit epsilon [K02342; EC 2.7.7.7]
- PQV96_20990: 3'-5' exonuclease [K02342; EC 2.7.7.7]
- PQV96_09290: DNA polymerase III subunit chi [K02339; EC 2.7.7.7]
- priA (PQV96_02785): primosomal protein N' [K04066; EC 5.6.2.4]
- priB (PQV96_15705): primosomal replication protein N [K02686]
